# Aminoacyl-tRNA biosynthesis - Aeoliella fuhlenseeensis SH292
KEGG pathway aek00970
Organism: Aeoliella fuhlenseeensis SH292
Projected from a reference pathway through KEGG orthologs, so not all of it need apply to this organism.
Only part of this genome's gene assignments is listed here.
Class: Genetic Information Processing > Translation

## Reactions
  L-Asparagine => L-Asparaginyl-tRNA(Asn). ATP + L-Asparagine + tRNA(Asn) <=> AMP + Diphosphate + L-Asparaginyl-tRNA(Asn) (R03648, EC 6.1.1.22). Catalysed by asparaginyl-tRNA synthetase: asnS (SH292x_003654).
  L-Asparaginyl-tRNA(Asn) => L-Aspartyl-tRNA(Asn). L-Asparaginyl-tRNA(Asn) + L-Glutamate + Orthophosphate + ADP <=> L-Aspartyl-tRNA(Asn) + L-Glutamine + ATP + H2O (R04212, EC 6.3.5.6). Catalysed by aspartyl-tRNA(Asn)/glutamyl-tRNA(Gln) amidotransferase subunit B: gatB (SH292x_002489).
  Glutaminyl-tRNA => L-Glutamyl-tRNA(Gln). Glutaminyl-tRNA + L-Glutamate + Orthophosphate + ADP <=> L-Glutamyl-tRNA(Gln) + L-Glutamine + ATP + H2O (R03905, EC 6.3.5.7). Catalysed by aspartyl-tRNA(Asn)/glutamyl-tRNA(Gln) amidotransferase subunit B: gatB.
